Organism: Methanococcus vannielii SB. Proteins placed by automatic annotation (unreviewed entries).

Sub-pathway: 2-oxobutanoate from pyruvate
Step 1 of 3: (R)-citramalate synthase (EC 2.3.3.21). Genes: cimA (Mevan_0347, A6UP34)
  pyruvate + acetyl-CoA + H2O = (3R)-citramalate + CoA + H(+) [RHEA:19045]

Sub-pathway: L-isoleucine from 2-oxobutanoate
Step 1 of 4: acetolactate synthase (EC 2.2.1.6). Genes: Mevan_1542 (A6USG2), Mevan_1543 (A6USG3)
  2 pyruvate + H(+) = (2S)-2-acetolactate + CO2 [RHEA:25249]
Step 4 of 4: branched-chain-amino-acid transaminase (EC 2.6.1.42). Genes: ilvE (Mevan_0408, A6UP94)
  L-isoleucine + 2-oxoglutarate = (S)-3-methyl-2-oxopentanoate + L-glutamate [RHEA:24801]
  L-leucine + 2-oxoglutarate = 4-methyl-2-oxopentanoate + L-glutamate [RHEA:18321]
  L-valine + 2-oxoglutarate = 3-methyl-2-oxobutanoate + L-glutamate [RHEA:24813]
Step 4 of 4: branched-chain-amino-acid transaminase (EC 2.6.1.42). Genes: ilvE (Mevan_1137, A6URB5)
  L-valine + 2-oxoglutarate = 3-methyl-2-oxobutanoate + L-glutamate [RHEA:24813]
  L-leucine + 2-oxoglutarate = 4-methyl-2-oxopentanoate + L-glutamate [RHEA:18321]
  L-isoleucine + 2-oxoglutarate = (S)-3-methyl-2-oxopentanoate + L-glutamate [RHEA:24801]

Pathway: L-isoleucine biosynthesis (amino-acid biosynthesis) in Methanococcus vannielii SB.
